Organism: Mus musculus (translated from human by orthology)
Evidence: text mining, prediction, high-throughput screens or automatic expansion of pathway diagrams; not curated as such by hand

Text-mined or predicted regulation:
- Sox9 (Transcription factor SOX-9) induces transcription of [this gene product] [GEREDB; PMID 20138038]
- Transcription factors without a cited paper, each regulates transcription of [this gene product]: Ctcf [ENCODE-distal, PAZAR, DoRothEA confidence D]; Egr1, Ets1, Gata2, Gata3, Runx1, Stat1 [PAZAR, DoRothEA confidence D]; Ep300, Jund, Nanog, Rad21, Sp1, Tcf12 [ENCODE-distal]; Foxa1 [ARACNe-GTEx, PAZAR, DoRothEA confidence D]

Target: Dmbt1
Identifier: A0A140LI59